Organism: Miscanthus sinensis
Source: MapMan bin assignment (PLAZA 5.0)

Genes assigned to this bin (3):
- MisinT032500
- Misin05G013200
- Misin06G002400

MapMan bin: Coenzyme metabolism > prenylquinone biosynthesis > ubiquinone biosynthesis > C-methyltransferase (COQ5)
Identifier: 7.8.3.3
Parent bin: Coenzyme metabolism > prenylquinone biosynthesis > ubiquinone biosynthesis
